Pimeloyl-CoA biosynthesis in Thermosinus carboxydivorans Nor1

Class: Metabolic intermediate metabolism. Proteins placed by automatic annotation (unreviewed entries).

Sub-pathway: pimeloyl-CoA from pimelate
Step 1 of 1: 6-carboxyhexanoate--CoA ligase (EC 6.2.1.14). Genes: bioW (TcarDRAFT_0357, A1HTZ5)
  heptanedioate + ATP + CoA = 6-carboxyhexanoyl-CoA + AMP + diphosphate [RHEA:14781]
